Glyoxylate cycle in Sphaerotilus montanus

Class: Carbohydrate metabolism. Proteins placed by automatic annotation (unreviewed entries).

Sub-pathway: (S)-malate from isocitrate
Step 2 of 2: malate synthase (EC 2.3.3.9). Genes: glcB (BDD16_001531, A0A7Y9QW31)
  glyoxylate + acetyl-CoA + H2O = (S)-malate + CoA + H(+) [RHEA:18181]
